Organism: Thermotomaculum hydrothermale. Proteins placed by automatic annotation (unreviewed entries).

Sub-pathway: CoA from (R)-pantothenate
Step 1 of 5: pantothenate kinase (EC 2.7.1.33). Genes: coaX (TTHT_0133, A0A7R6PMD1)
  (R)-pantothenate + ATP = (R)-4'-phosphopantothenate + ADP + H(+) [RHEA:16373]
Step 3 of 5: phosphopantothenoylcysteine decarboxylase (EC 4.1.1.36); phosphopantothenate--cysteine ligase (CTP) (EC 6.3.2.5). Genes: coaBC (TTHT_1162, A0A7R6PN84)
  N-[(R)-4-phosphopantothenoyl]-L-cysteine + H(+) = (R)-4'-phosphopantetheine + CO2 [RHEA:16793]
  (R)-4'-phosphopantothenate + L-cysteine + CTP = N-[(R)-4-phosphopantothenoyl]-L-cysteine + CMP + diphosphate + H(+) [RHEA:19397]
Step 4 of 5: pantetheine-phosphate adenylyltransferase (EC 2.7.7.3). Genes: coaD (TTHT_2140, A0A7R6T0C7)
  (R)-4'-phosphopantetheine + ATP + H(+) = 3'-dephospho-CoA + diphosphate [RHEA:19801]
Step 5 of 5: dephospho-CoA kinase (EC 2.7.1.24). Genes: coaE (TTHT_1585, A0A7R6SZR5)
  3'-dephospho-CoA + ATP = ADP + CoA + H(+) [RHEA:18245]

Pathway: coenzyme A biosynthesis (cofactor biosynthesis) in Thermotomaculum hydrothermale.
